myo-inositol biosynthesis

Organism: Camptotheca acuminata
Source: CacuminataCyc enzyme list, placed on PMN pathways by enzyme name (computationally predicted pathway/genome database)

Identifier: PWY-2301
Pathway class: Cyclitol Biosynthesis
Evidence in the reference record: computational

Summary (from the reference record of this pathway):
Inositol is the generic name for 1,2,3,4,5,6-cyclohexanehexol. Epimerization of the six hydroxyl groups results in nine stereoisomers. myo-Inositol is the physiologically most common tereoisomer and is abundantly (but not universally) distributed throughout much of the biological system. myo-Inositol is an essential polyol in eukaryotes, where its phospholipid derivative phosphatidylinositol (PI) is an important constituent of phospholipid membranes. PI is also cleaved by phospholipase C to generate inositol phosphate (IP) and diacyglycerol, both of which are central cell signalling molecules. In prokaryotes inositol is not as widely spread as in eukaryotes. While it is commonly found in archaebacteria, where its derivatives serve an important role in osmotic protection at high temperatures [PMID 12220406], it is absent (or present in very low amounts) from most eubacteria, with the exception of the Actinomycetales group, which includes the streptomycetes, corynebacteria and mycobacteria. In these organisms a phosphorylated inositol is an intermediate in the synthesis of a major thiol called mycothiol [PMID 11544359]. Mycothiol is important in maintaining the redox balance in the cell, in protection from oxidative stress, and in cysteine storage. In addition, the corynebacteria and mycobacteria produce several cell wall lipoglycans from PI. In these compounds the lipid moieties which are attached to the PI act as anchors in the cell envelope. PI-containing molecules have been shown to be essential for growth of the fast-growing species Mycobacterium smegmatis, as mutants lacking PI synthase are not viable [PMID 10889206]. In most other eubacteria inositol compounds (small soluble molecules or lipids) are undetected or represent very minor components. Earlier work found that various strains of Escherichia coli, Salmonella enterica enterica serovar Typhimurium and Pseudomonas sp. did not contain any PI [PMID 4552305, 844323]. Later work discovered readily measurable amounts of PI and PI synthase in Pseudomonas syringae, Pantoea agglomerans, and Ice+ strains of Escherichia coli (these are strains that promote ice-nucleation) [PMID 1848220]. However, phosphatidylinositol in these Escherichia coli strains represents less than 0.01% of total phospholipid in the cells [PMID 1848220]. In all myo-inositol-producing organisms studied to date myo-inositol is produced via dephosphorylation of L-myo-inositol 1-phosphate, which is generated from glucose 6-phosphate in a rate-limiting step by L-myo-inositol 1-phosphate synthase (MIPS).

Steps:
1. D-glucopyranose 6-phosphate => 1D-myo-inositol 3-monophosphate (EC 5.5.1.4; MYO-INOSITOL-1-PHOSPHATE-SYNTHASE-RXN)
   enzyme: inositol-3-phosphate synthase, encoded by CACGENE11632
2. 1D-myo-inositol 3-monophosphate + H2O => myo-inositol + phosphate (EC 3.1.3.25; MYO-INOSITOL-1OR-4-MONOPHOSPHATASE-RXN)
   no enzyme is linked to this step in the database

Genes (1): CACGENE11632
